Pathway: Amino sugar and nucleotide sugar metabolism - Mucilaginibacter sediminis
KEGG pathway msew00520
Organism: Mucilaginibacter sediminis (Prokaryotes > Bacteria > Bacteroidota > Mucilaginibacter)
Projected from a reference pathway through KEGG orthologs, so not all of it need apply to this organism.
Only part of this genome's gene assignments is listed here.
Class: Metabolism > Glycan biosynthesis and metabolism

[Reactions]
D-Fructose 6-phosphate => D-Glucosamine 6-phosphate. L-Glutamine + D-Fructose 6-phosphate <=> L-Glutamate + D-Glucosamine 6-phosphate (R00768, EC 2.6.1.16). Catalysed by glutamine---fructose-6-phosphate transaminase (isomerizing): glmS (ACFGVS_30580).
UDP-N-acetyl-alpha-D-glucosamine => UDP-N-acetyl-3-(1-carboxyvinyl)-D-glucosamine. Phosphoenolpyruvate + UDP-N-acetyl-alpha-D-glucosamine <=> UDP-N-acetyl-3-(1-carboxyvinyl)-D-glucosamine + Orthophosphate (R00660, EC 2.5.1.7). Catalysed by UDP-N-acetylglucosamine 1-carboxyvinyltransferase: murA (ACFGVS_10000).
